LILRB5
Organism: Homo sapiens
Evidence: text mining, prediction, high-throughput screens or automatic expansion of pathway diagrams; not curated as such by hand
Identifier: O75023
Protein name: Leukocyte immunoglobulin-like receptor subfamily B member 5

Text-mined or predicted regulation:
Transcription factors without a cited paper, each regulates transcription of LILRB5: TFAP2C [ARACNe-GTEx, PAZAR, DoRothEA confidence D]